# Fatty acid biosynthesis - Brevibacterium spongiae
KEGG pathway bspo00061
Organism: Brevibacterium spongiae (Prokaryotes > Bacteria > Actinomycetota > Brevibacterium)
The steps and any description are KEGG's general ones. This genome's genes are matched to them by orthology.
Class: Metabolism > Lipid metabolism

Fatty acid biosynthesis, initiation (module M00082, partly present):
Step 1: Acetyl-CoA <=> Malonyl-CoA. ATP + Acetyl-CoA + HCO3- <=> ADP + Orthophosphate + Malonyl-CoA (R00742, EC 6.4.1.2). Catalysed by acetyl-CoA/propionyl-CoA/long-chain acyl-CoA carboxylase, biotin carboxylase, biotin carboxyl carrier protein: L1F31_07350, L1F31_12915.
Step 2: Malonyl-CoA => Malonyl-[acyl-carrier protein]. Malonyl-CoA + Acyl-carrier protein <=> CoA + Malonyl-[acyl-carrier protein] (R01626, EC 2.3.1.39). Catalysed by [acyl-carrier-protein] S-malonyltransferase: L1F31_08970.
Step 3: From the substrate of step 1: Acetyl-CoA => Acetyl-[acyl-carrier protein]. Reaction R01624. No gene is listed for this step.
Step 4: Acetyl-[acyl-carrier protein] + Malonyl-[acyl-carrier protein] => Acetoacetyl-[acp]. Acetyl-[acyl-carrier protein] + Malonyl-[acyl-carrier protein] <=> Acetoacetyl-[acp] + CO2 + Acyl-carrier protein (R04355, EC 2.3.1.179). Catalysed by 3-oxoacyl-[acyl-carrier-protein] synthase II: L1F31_00535, L1F31_08955.
  Alternative to steps 3-4: Acetyl-CoA + Malonyl-[acyl-carrier protein] => Acetoacetyl-[acp]. Acetyl-CoA + Malonyl-[acyl-carrier protein] <=> Acetoacetyl-[acp] + CoA + CO2 (R10707, EC 2.3.1.180). Catalysed by 3-oxoacyl-[acyl-carrier-protein] synthase III: L1F31_08965.

Further reactions:
  Acetoacetyl-[acp] <=> (3R)-3-Hydroxybutanoyl-[acyl-carrier protein]. (3R)-3-Hydroxybutanoyl-[acyl-carrier protein] + NADP+ <=> Acetoacetyl-[acp] + NADPH + H+ (R04533, EC 1.1.1.100). Catalysed by 3-oxoacyl-[acyl-carrier protein] reductase: L1F31_01065, fabG (L1F31_02455), L1F31_09645, L1F31_09765, L1F31_11055, L1F31_16200, L1F31_17225.
  Butyryl-[acp] + Malonyl-[acyl-carrier protein] => 3-Oxohexanoyl-[acp]. Butyryl-[acp] + Malonyl-[acyl-carrier protein] <=> 3-Oxohexanoyl-[acp] + CO2 + Acyl-carrier protein (R04952, EC 2.3.1.179). Catalysed by 3-oxoacyl-[acyl-carrier-protein] synthase II: L1F31_00535, L1F31_08955.
  3-Oxohexanoyl-[acp] <=> (3R)-3-Hydroxyhexanoyl-[acyl-carrier protein]. (3R)-3-Hydroxyhexanoyl-[acyl-carrier protein] + NADP+ <=> 3-Oxohexanoyl-[acp] + NADPH + H+ (R04953, EC 1.1.1.100). Catalysed by 3-oxoacyl-[acyl-carrier protein] reductase: L1F31_01065, fabG, L1F31_09645, L1F31_09765, L1F31_11055, L1F31_16200, L1F31_17225.
  Hexanoyl-[acp] + Malonyl-[acyl-carrier protein] => 3-Oxooctanoyl-[acp]. Hexanoyl-[acp] + Malonyl-[acyl-carrier protein] <=> 3-Oxooctanoyl-[acp] + CO2 + Acyl-carrier protein (R04957, EC 2.3.1.179). Catalysed by 3-oxoacyl-[acyl-carrier-protein] synthase II: L1F31_00535, L1F31_08955.
  3-Oxooctanoyl-[acp] <=> (3R)-3-Hydroxyoctanoyl-[acyl-carrier protein]. (3R)-3-Hydroxyoctanoyl-[acyl-carrier protein] + NADP+ <=> 3-Oxooctanoyl-[acp] + NADPH + H+ (R04536, EC 1.1.1.100). Catalysed by 3-oxoacyl-[acyl-carrier protein] reductase: L1F31_01065, fabG, L1F31_09645, L1F31_09765, L1F31_11055, L1F31_16200, L1F31_17225.
  Octanoyl-[acp] + Malonyl-[acyl-carrier protein] => 3-Oxodecanoyl-[acp]. Octanoyl-[acp] + Malonyl-[acyl-carrier protein] <=> 3-Oxodecanoyl-[acp] + CO2 + Acyl-carrier protein (R04960, EC 2.3.1.179). Catalysed by 3-oxoacyl-[acyl-carrier-protein] synthase II: L1F31_00535, L1F31_08955.
  3-Oxodecanoyl-[acp] <=> (3R)-3-Hydroxydecanoyl-[acyl-carrier protein]. (3R)-3-Hydroxydecanoyl-[acyl-carrier protein] + NADP+ <=> 3-Oxodecanoyl-[acp] + NADPH (R04534, EC 1.1.1.100). Catalysed by 3-oxoacyl-[acyl-carrier protein] reductase: L1F31_01065, fabG, L1F31_09645, L1F31_09765, L1F31_11055, L1F31_16200, L1F31_17225.
  Decanoyl-[acp] + Malonyl-[acyl-carrier protein] => 3-Oxododecanoyl-[acp]. Decanoyl-[acp] + Malonyl-[acyl-carrier protein] <=> 3-Oxododecanoyl-[acp] + CO2 + Acyl-carrier protein (R04963, EC 2.3.1.179). Catalysed by 3-oxoacyl-[acyl-carrier-protein] synthase II: L1F31_00535, L1F31_08955.
  3-Oxododecanoyl-[acp] <=> (3R)-3-Hydroxydodecanoyl-[acyl-carrier protein]. (3R)-3-Hydroxydodecanoyl-[acyl-carrier protein] + NADP+ <=> 3-Oxododecanoyl-[acp] + NADPH + H+ (R04964, EC 1.1.1.100). Catalysed by 3-oxoacyl-[acyl-carrier protein] reductase: L1F31_01065, fabG, L1F31_09645, L1F31_09765, L1F31_11055, L1F31_16200, L1F31_17225.
  Dodecanoyl-[acyl-carrier protein] + Malonyl-[acyl-carrier protein] => 3-Oxotetradecanoyl-[acp]. Dodecanoyl-[acyl-carrier protein] + Malonyl-[acyl-carrier protein] <=> 3-Oxotetradecanoyl-[acp] + CO2 + Acyl-carrier protein (R04726, EC 2.3.1.179). Catalysed by 3-oxoacyl-[acyl-carrier-protein] synthase II: L1F31_00535, L1F31_08955.
  3-Oxotetradecanoyl-[acp] <=> (3R)-3-Hydroxytetradecanoyl-[acyl-carrier protein]. (3R)-3-Hydroxytetradecanoyl-[acyl-carrier protein] + NADP+ <=> 3-Oxotetradecanoyl-[acp] + NADPH + H+ (R04566, EC 1.1.1.100). Catalysed by 3-oxoacyl-[acyl-carrier protein] reductase: L1F31_01065, fabG, L1F31_09645, L1F31_09765, L1F31_11055, L1F31_16200, L1F31_17225.
  Tetradecanoyl-[acp] + Malonyl-[acyl-carrier protein] => 3-Oxohexadecanoyl-[acp]. Tetradecanoyl-[acp] + Malonyl-[acyl-carrier protein] <=> 3-Oxohexadecanoyl-[acp] + CO2 + Acyl-carrier protein (R04968, EC 2.3.1.179). Catalysed by 3-oxoacyl-[acyl-carrier-protein] synthase II: L1F31_00535, L1F31_08955.
  3-Oxohexadecanoyl-[acp] <=> (3R)-3-Hydroxypalmitoyl-[acyl-carrier protein]. (3R)-3-Hydroxypalmitoyl-[acyl-carrier protein] + NADP+ <=> 3-Oxohexadecanoyl-[acp] + NADPH + H+ (R04543, EC 1.1.1.100). Catalysed by 3-oxoacyl-[acyl-carrier protein] reductase: L1F31_01065, fabG, L1F31_09645, L1F31_09765, L1F31_11055, L1F31_16200, L1F31_17225.
  Hexadecanoic acid => Palmitoyl-CoA. ATP + Hexadecanoic acid + CoA <=> AMP + Palmitoyl-CoA + Diphosphate (R01280, EC 6.2.1.3). Catalysed by long-chain-fatty-acid---CoA ligase: L1F31_06660, L1F31_10465.
  Acyl-[acyl-carrier protein] + Malonyl-[acyl-carrier protein] => 3-Oxoacyl-[acyl-carrier protein]. Acyl-[acyl-carrier protein] + Malonyl-[acyl-carrier protein] <=> 3-Oxoacyl-[acyl-carrier protein] + CO2 + Acyl-carrier protein (R02768, EC 2.3.1.179). Catalysed by 3-oxoacyl-[acyl-carrier-protein] synthase II: L1F31_00535, L1F31_08955.
  3-Oxoacyl-[acyl-carrier protein] <=> (3R)-3-Hydroxyacyl-[acyl-carrier protein]. (3R)-3-Hydroxyacyl-[acyl-carrier protein] + NADP+ <=> 3-Oxoacyl-[acyl-carrier protein] + NADPH + H+ (R02767, EC 1.1.1.100). Catalysed by 3-oxoacyl-[acyl-carrier protein] reductase: L1F31_01065, fabG, L1F31_09645, L1F31_09765, L1F31_11055, L1F31_16200, L1F31_17225.
  Hexadecanoyl-[acp] + Malonyl-[acyl-carrier protein] => 3-Oxostearoyl-[acp]. Hexadecanoyl-[acp] + Malonyl-[acyl-carrier protein] <=> 3-Oxostearoyl-[acp] + Acyl-carrier protein + CO2 (R07762, EC 2.3.1.179). Catalysed by 3-oxoacyl-[acyl-carrier-protein] synthase II: L1F31_00535, L1F31_08955.
  3-Oxostearoyl-[acp] <=> (3R)-3-Hydroxyoctadecanoyl-[acyl-carrier protein]. 3-Oxostearoyl-[acp] + NADPH + H+ <=> (3R)-3-Hydroxyoctadecanoyl-[acyl-carrier protein] + NADP+ (R07763, EC 1.1.1.100). Catalysed by 3-oxoacyl-[acyl-carrier protein] reductase: L1F31_01065, fabG, L1F31_09645, L1F31_09765, L1F31_11055, L1F31_16200, L1F31_17225.
  Long-chain fatty acid => Long-chain acyl-CoA. ATP + Long-chain fatty acid + CoA <=> AMP + Diphosphate + Long-chain acyl-CoA (R00390, EC 6.2.1.3). Catalysed by long-chain-fatty-acid---CoA ligase: L1F31_06660, L1F31_10465.

Other genes on the map:
  L1F31_08960: acyl carrier protein [K02078]

Compounds on the reference map, across all species:
Acetyl-CoA; Malonyl-CoA; Palmitoyl-CoA; Acyl-[acyl-carrier protein]; Acyl-carrier protein; Hexadecanoic acid; Malonate; Long-chain fatty acid; 3-Oxoacyl-[acyl-carrier protein]; trans-2,3-Dehydroacyl-[acyl-carrier protein]; (9Z)-Octadecenoic acid; Oleoyl-[acyl-carrier protein]; Malonyl-[acyl-carrier protein]; (3R)-3-Hydroxyacyl-[acyl-carrier protein]; Octadecanoic acid; Decanoic acid; Dodecanoic acid; Long-chain acyl-CoA; Acetyl-[acyl-carrier protein]; Octadecanoyl-[acyl-carrier protein]; cis-Dec-3-enoyl-[acp]; But-2-enoyl-[acyl-carrier protein]; (3R)-3-Hydroxybutanoyl-[acyl-carrier protein]; (3R)-3-Hydroxydecanoyl-[acyl-carrier protein]; (3R)-3-Hydroxyoctanoyl-[acyl-carrier protein]; (3R)-3-Hydroxypalmitoyl-[acyl-carrier protein]; (3R)-3-Hydroxytetradecanoyl-[acyl-carrier protein]; Dodecanoyl-[acyl-carrier protein]; Acetoacetyl-[acp]; Butyryl-[acp]; 3-Oxohexanoyl-[acp]; (3R)-3-Hydroxyhexanoyl-[acyl-carrier protein]; trans-Hex-2-enoyl-[acp]; Hexanoyl-[acp]; 3-Oxooctanoyl-[acp]; trans-Oct-2-enoyl-[acp]; Octanoyl-[acp]; 3-Oxodecanoyl-[acp]; trans-Dec-2-enoyl-[acp]; Decanoyl-[acp]; 3-Oxododecanoyl-[acp]; (3R)-3-Hydroxydodecanoyl-[acyl-carrier protein]; trans-Dodec-2-enoyl-[acp]; 3-Oxotetradecanoyl-[acp]; trans-Tetradec-2-enoyl-[acp]; Tetradecanoyl-[acp]; 3-Oxohexadecanoyl-[acp]; trans-Hexadec-2-enoyl-[acp]; Hexadecanoyl-[acp]; Octanoic acid; Tetradecanoic acid; (9Z)-Hexadecenoic acid; 3-Oxostearoyl-[acp]; (3R)-3-Hydroxyoctadecanoyl-[acyl-carrier protein]; (2E)-Octadecenoyl-[acp]; Hexadecenoyl-[acyl-carrier protein]; Long-chain acyl-[acyl-carrier protein]; n-7 Unsaturated acyl-[acyl-carrier protein]

Modules complete in this genome:
  beta-Oxidation, acyl-CoA synthesis (M00086)

Related pathways:
  Citrate cycle (TCA cycle); Fatty acid degradation; beta-Alanine metabolism; Glycerolipid metabolism; Glycerophospholipid metabolism; Pyruvate metabolism; Lipoic acid metabolism
